Organism: Setaria italica
Source: MapMan bin assignment (PLAZA 5.0)

Genes assigned to this bin (1):
- Seita.2G224700

MapMan bin: Cell wall organisation > sporopollenin > biosynthesis > transcriptional regulator (MS1)
Identifier: 21.8.1.1
Parent bin: Cell wall organisation > sporopollenin > biosynthesis
